Pentose phosphate pathway in Clostridium niameyense

Class: Carbohydrate degradation. Proteins placed by automatic annotation (unreviewed entries).

Sub-pathway: D-glyceraldehyde 3-phosphate and beta-D-fructose 6-phosphate from D-ribose 5-phosphate and D-xylulose 5-phosphate (non-oxidative stage)
Step 2 of 3: transaldolase (EC 2.2.1.2). Genes: fsa (FDF74_09125, A0A6M0RAR3), fsa (FDF74_10385, A0A6M0RE08)
  D-sedoheptulose 7-phosphate + D-glyceraldehyde 3-phosphate = D-erythrose 4-phosphate + beta-D-fructose 6-phosphate [RHEA:17053]
